Alanine, aspartate and glutamate metabolism - Corynebacterium crudilactis
KEGG pathway ccjz00250
Organism: Corynebacterium crudilactis (Prokaryotes > Bacteria > Actinomycetota > Corynebacterium)
Projected from a reference pathway through KEGG orthologs, so not all of it need apply to this organism.
Class: Metabolism > Amino acid metabolism

Reactions
- Succinate semialdehyde => Succinate. Succinate semialdehyde + NAD+ + H2O <=> Succinate + NADH + H+ (R00713, EC 1.2.1.16). Catalysed by succinate-semialdehyde dehydrogenase / glutarate-semialdehyde dehydrogenase: gabD2 (ccrud_12230), ccrud_04205, ccrud_00255.
- Succinate semialdehyde => Succinate. Succinate semialdehyde + NADP+ + H2O <=> Succinate + NADPH + H+ (R00714, EC 1.2.1.16, 1.2.1.79). Catalysed by succinate-semialdehyde dehydrogenase / glutarate-semialdehyde dehydrogenase: gabD2, ccrud_04205, ccrud_00255.
- L-Glutamate <=> Ammonia + 2-Oxoglutarate. L-Glutamate + NADP+ + H2O <=> 2-Oxoglutarate + Ammonia + NADPH + H+ (R00248, EC 1.4.1.13, 1.4.1.4). Catalysed by glutamate dehydrogenase (NADP+): ccrud_09095; glutamate synthase (NADPH) large chain: ccrud_00975; glutamate synthase (NADPH) small chain: gltD (ccrud_00980).
- L-Glutamine + 2-Oxoglutarate => L-Glutamate. 2 L-Glutamate + NADP+ <=> L-Glutamine + 2-Oxoglutarate + NADPH + H+ (R00114, EC 1.4.1.13). Catalysed by glutamate synthase (NADPH) large chain: ccrud_00975; glutamate synthase (NADPH) small chain: gltD.
- L-Glutamate => L-Glutamine. ATP + L-Glutamate + Ammonia <=> ADP + Orthophosphate + L-Glutamine (R00253, EC 6.3.1.2). Catalysed by glutamine synthetase: ccrud_09755, ccrud_09810.
- L-Glutamine => Ammonia + L-Glutamate. L-Glutamine + H2O <=> L-Glutamate + Ammonia (R00256, EC 3.5.1.2, 6.3.5.5). Catalysed by glutaminase: ccrud_11140; carbamoyl-phosphate synthase large subunit: ccrud_01850, ccrud_07775; carbamoyl-phosphate synthase small subunit: ccrud_07780; phosphoribosylformylglycinamidine synthase subunit PurQ / glutaminase: ccrud_11675.
- L-Glutamine => Carbamoyl phosphate. 2 ATP + L-Glutamine + HCO3- + H2O <=> 2 ADP + Orthophosphate + L-Glutamate + Carbamoyl phosphate (R00575, EC 6.3.5.5). Catalysed by carbamoyl-phosphate synthase large subunit: ccrud_01850, ccrud_07775; carbamoyl-phosphate synthase small subunit: ccrud_07780.
- L-Glutamine => D-Glucosamine 6-phosphate. L-Glutamine + D-Fructose 6-phosphate <=> L-Glutamate + D-Glucosamine 6-phosphate (R00768, EC 2.6.1.16). Catalysed by glutamine---fructose-6-phosphate transaminase (isomerizing): ccrud_10005.
- L-Glutamine => 5-Phosphoribosylamine. 5-Phosphoribosylamine + Diphosphate + L-Glutamate <=> L-Glutamine + 5-Phospho-alpha-D-ribose 1-diphosphate + H2O (R01072, EC 2.4.2.14). Catalysed by amidophosphoribosyltransferase: ccrud_11650.
- (S)-1-Pyrroline-5-carboxylate <=> L-Glutamate. (S)-1-Pyrroline-5-carboxylate + NAD+ + 2 H2O <=> L-Glutamate + NADH + H+ (R00707, EC 1.2.1.88). Catalysed by RHH-type transcriptional regulator, proline utilization regulon repressor / proline dehydrogenase / delta 1-pyrroline-5-carboxylate dehydrogenase: ccrud_00560.
- (S)-1-Pyrroline-5-carboxylate <=> L-Glutamate. (S)-1-Pyrroline-5-carboxylate + NADP+ + 2 H2O <=> L-Glutamate + NADPH + H+ (R00708, EC 1.2.1.88). Catalysed by RHH-type transcriptional regulator, proline utilization regulon repressor / proline dehydrogenase / delta 1-pyrroline-5-carboxylate dehydrogenase: ccrud_00560.
- L-Alanine <=> Pyruvate. L-Alanine + 2-Oxoglutarate <=> Pyruvate + L-Glutamate (R00258, EC 2.6.1.2). Catalysed by alanine-synthesizing transaminase: ccrud_12830.
- L-Asparagine => L-Aspartate. L-Asparagine + H2O <=> L-Aspartate + Ammonia (R00485, EC 3.5.1.1). Catalysed by L-asparaginase: ccrud_09380.
- L-Aspartate => Fumarate. L-Aspartate <=> Fumarate + Ammonia (R00490, EC 4.3.1.1). Catalysed by aspartate ammonia-lyase: ccrud_07295.
- L-Aspartate <=> L-Asparagine. ATP + L-Aspartate + L-Glutamine + H2O <=> AMP + Diphosphate + L-Asparagine + L-Glutamate (R00578, EC 6.3.5.4). Catalysed by asparagine synthase (glutamine-hydrolysing): ccrud_09635.
- L-Aspartate => N6-(1,2-Dicarboxyethyl)-AMP. GTP + IMP + L-Aspartate <=> GDP + Orthophosphate + N6-(1,2-Dicarboxyethyl)-AMP (R01135, EC 6.3.4.4). Catalysed by adenylosuccinate synthase: ccrud_12470.
- N6-(1,2-Dicarboxyethyl)-AMP => Fumarate. N6-(1,2-Dicarboxyethyl)-AMP <=> Fumarate + AMP (R01083, EC 4.3.2.2). Catalysed by adenylosuccinate lyase: ccrud_11715.
- L-Aspartate => N-Carbamoyl-L-aspartate. Carbamoyl phosphate + L-Aspartate <=> Orthophosphate + N-Carbamoyl-L-aspartate (R01397, EC 2.1.3.2). Catalysed by aspartate carbamoyltransferase catalytic subunit: ccrud_07790.
- L-Aspartate => N-(L-Arginino)succinate. ATP + L-Citrulline + L-Aspartate <=> AMP + Diphosphate + N-(L-Arginino)succinate (R01954, EC 6.3.4.5). Catalysed by argininosuccinate synthase: ccrud_06710.
- N-(L-Arginino)succinate => Fumarate. N-(L-Arginino)succinate <=> Fumarate + L-Arginine (R01086, EC 4.3.2.1). Catalysed by argininosuccinate lyase: ccrud_06715.
